CMP-3-deoxy-D-manno-octulosonate biosynthesis in Candidatus Enterovibrio altilux

Class: Nucleotide-sugar biosynthesis. Proteins placed by automatic annotation (unreviewed entries).

Sub-pathway: CMP-3-deoxy-D-manno-octulosonate from 3-deoxy-D-manno-octulosonate and CTP
Step 1 of 1: 3-deoxy-manno-octulosonate cytidylyltransferase (EC 2.7.7.38). Genes: kdsB (BTN50_1556, A0A291BAI8)
  3-deoxy-alpha-D-manno-oct-2-ulosonate + CTP = CMP-3-deoxy-beta-D-manno-octulosonate + diphosphate [RHEA:23448]
